# Cntnap3
Organism: Mus musculus (translated from human by orthology)
Evidence: text mining, prediction, high-throughput screens or automatic expansion of pathway diagrams; not curated as such by hand
Identifier: E9PY62

Text-mined or predicted regulation:
- Transcription factors without a cited paper, each regulates transcription of Cntnap3: Ep300 [ENCODE-distal]